AGORA2 Lysinibacillus sphaericus OT4b25: Phenylalanine metabolism
Organism: Lysinibacillus sphaericus OT4b25
11 reactions and 10 genes.
Reactions are grouped by the subsystem they have in other AGORA2 strains.

reaction | equation | compartment | EC | gene rule | PMID
DDPA: 3-deoxy-D-arabino-heptulosonate 7-phosphate synthetase | D-Erythrose 4-phosphate + H2O + Phosphoenolpyruvate -> 2-Dehydro-3-deoxy-D-arabino-heptonate 7-phosphate + phosphate | cytoplasm | 4.1.2.15 | Lysinibacillus_sphaericus_OT4b25__.RAST.CDS.1676 and unknown genes | -
DHQS: 3-dehydroquinate synthase | 2-Dehydro-3-deoxy-D-arabino-heptonate 7-phosphate -> 3-Dehydroquinate + phosphate | cytoplasm | 4.2.3.4 | Lysinibacillus_sphaericus_OT4b25__.RAST.CDS.3898 | -
DHQTi: 3-dehydroquinate dehydratase, irreversible | 3-Dehydroquinate -> 3-Dehydroshikimate + H2O | cytoplasm | 4.2.1.10 | Lysinibacillus_sphaericus_OT4b25__.RAST.CDS.2323 | -
SHK3Dr: shikimate dehydrogenase | 3-Dehydroshikimate + H+ + NADPH <-> NADP+ + Shikimate | cytoplasm | 1.1.1.25 | Lysinibacillus_sphaericus_OT4b25__.RAST.CDS.2015 | -
SHKK: shikimate kinase | ATP + Shikimate -> ADP + H+ + Shikimate 5-phosphate | cytoplasm | 2.7.1.71 | Lysinibacillus_sphaericus_OT4b25__.RAST.CDS.2259 | -
PSCVT: 3-phosphoshikimate 1-carboxyvinyltransferase | Phosphoenolpyruvate + Shikimate 5-phosphate <-> 5-O-(1-Carboxyvinyl)-3-phosphoshikimate + phosphate | cytoplasm | 2.5.1.19 | Lysinibacillus_sphaericus_OT4b25__.RAST.CDS.3894 | -
CHORS: chorismate synthase | 5-O-(1-Carboxyvinyl)-3-phosphoshikimate -> chorismate + phosphate | cytoplasm | 4.2.3.5 | Lysinibacillus_sphaericus_OT4b25__.RAST.CDS.3899 | -
CHORM: chorismate mutase | chorismate -> Prephenate | cytoplasm | 5.4.99.5 | Lysinibacillus_sphaericus_OT4b25__.RAST.CDS.3897 | -
LARGNAT: L-arogenate:2-oxoglutarate aminotransferase | L-Arogenate + Oxaloacetate <-> L-aspartate + Prephenate | cytoplasm | 2.6.1.57 | Lysinibacillus_sphaericus_OT4b25__.RAST.CDS.3896 | -
PPNDH: prephenate dehydratase | H+ + Prephenate -> CO2 + H2O + keto-phenylpyruvate | cytoplasm | 4.2.1.51 | Lysinibacillus_sphaericus_OT4b25__.RAST.CDS.1935 | -
PHETA1: Phenylalanine Transaminase | 2-Oxoglutarate + L-phenylalanine <-> L-glutamate + keto-phenylpyruvate | cytoplasm | 2.6.1.1, 2.6.1.42, 2.6.1.5, 2.6.1.57, 2.6.1.58, 2.6.1.9 | Lysinibacillus_sphaericus_OT4b25__.RAST.CDS.3896 and Lysinibacillus_sphaericus_OT4b25__.RAST.CDS.3896 | -

Genes: Lysinibacillus_sphaericus_OT4b25__.RAST.CDS.3897, Lysinibacillus_sphaericus_OT4b25__.RAST.CDS.3899, Lysinibacillus_sphaericus_OT4b25__.RAST.CDS.1676, Lysinibacillus_sphaericus_OT4b25__.RAST.CDS.3898, Lysinibacillus_sphaericus_OT4b25__.RAST.CDS.2323, Lysinibacillus_sphaericus_OT4b25__.RAST.CDS.3896, Lysinibacillus_sphaericus_OT4b25__.RAST.CDS.1935, Lysinibacillus_sphaericus_OT4b25__.RAST.CDS.3894, Lysinibacillus_sphaericus_OT4b25__.RAST.CDS.2015, Lysinibacillus_sphaericus_OT4b25__.RAST.CDS.2259